Pyrroloquinoline quinone biosynthesis in Granulibacter bethesdensis CGDNIH1

Class: Cofactor biosynthesis. Proteins placed by automatic annotation (unreviewed entries).

Other members. Genes: pqqB (GbCGDNIH1_1929, Q0BQS5), GbCGDNIH1_1927 (Q0BQS7), pqqA (GbCGDNIH1_7072, A0A286M374)
